L-histidine degradation into L-glutamate in Chitinimonas taiwanensis DSM 18899

Class: Amino-acid degradation. Proteins placed by automatic annotation (unreviewed entries).

Sub-pathway: N-formimidoyl-L-glutamate from L-histidine
Step 1 of 3: histidine ammonia-lyase (EC 4.3.1.3). Genes: hutH (SAMN02745887_01146, A0A1K2HBQ7)
  L-histidine = trans-urocanate + NH4(+) [RHEA:21232]
Step 2 of 3: urocanate hydratase (EC 4.2.1.49). Genes: hutU (SAMN02745887_01932, A0A1K2HHS8)
  4-imidazolone-5-propanoate = trans-urocanate + H2O [RHEA:13101]
Step 3 of 3: imidazolonepropionase (EC 3.5.2.7). Genes: hutI (SAMN02745887_01930, A0A1K2HHQ5)
  4-imidazolone-5-propanoate + H2O = N-formimidoyl-L-glutamate [RHEA:23660]
